Organism: Natribacillus halophilus. Proteins placed by automatic annotation (unreviewed entries).

Sub-pathway: malonyl-CoA from acetyl-CoA
Step 1 of 1: biotin carboxylase (EC 6.3.4.14). Genes: SAMN04488123_103119 (A0A1G8LJ69)
  N(6)-biotinyl-L-lysyl-[protein] + hydrogencarbonate + ATP = N(6)-carboxybiotinyl-L-lysyl-[protein] + ADP + phosphate + H(+) [RHEA:13501]
Step 1 of 1: acetyl-CoA carboxytransferase (EC 2.1.3.15). Genes: accA (SAMN04488123_1067, A0A1G8NC30), accD (SAMN04488123_1068, A0A1G8NC50)
  N(6)-carboxybiotinyl-L-lysyl-[protein] + acetyl-CoA = N(6)-biotinyl-L-lysyl-[protein] + malonyl-CoA [RHEA:54728]

Pathway: malonyl-CoA biosynthesis (lipid metabolism) in Natribacillus halophilus.
